A KEGG organism pathway
Organism: Nocardiopsis dassonvillei (Prokaryotes > Bacteria > Actinomycetota > Nocardiopsis)
Derived from the reference map by orthology, which does not show that the pathway is active here.

[Reactions]
  2-Oxo-3-hydroxy-4-phosphobutanoate <=> O-Phospho-4-hydroxy-L-threonine. O-Phospho-4-hydroxy-L-threonine + 2-Oxoglutarate <=> 2-Oxo-3-hydroxy-4-phosphobutanoate + L-Glutamate (R05085, EC 2.6.1.52). Catalysed by phosphoserine aminotransferase: Ndas_4171.
  Pyridoxine phosphate => Pyridoxal phosphate. Pyridoxine phosphate + Oxygen <=> Hydrogen peroxide + Pyridoxal phosphate (R00278, EC 1.4.3.5). Catalysed by pyridoxamine 5'-phosphate oxidase: Ndas_1752, Ndas_2818, Ndas_4168.
  D-Ribose 5-phosphate + D-Glyceraldehyde 3-phosphate + L-Glutamine => Pyridoxal phosphate. D-Ribose 5-phosphate + D-Glyceraldehyde 3-phosphate + L-Glutamine <=> Pyridoxal phosphate + L-Glutamate + 3 H2O + Orthophosphate (R10089, EC 4.3.3.6). Catalysed by pyridoxal 5'-phosphate synthase pdxS subunit: Ndas_0823; pyridoxal 5'-phosphate synthase pdxT subunit: Ndas_0824.
  O-Phospho-4-hydroxy-L-threonine => 4-Hydroxy-L-threonine. O-Phospho-4-hydroxy-L-threonine + H2O <=> 4-Hydroxy-L-threonine + Orthophosphate (R05086, EC 4.2.3.1). Catalysed by threonine synthase: Ndas_0319, Ndas_4205.
  Pyridoxine <=> Pyridoxal. Pyridoxine + NADP+ <=> Pyridoxal + NADPH + H+ (R01708, EC 1.1.1.65). Catalysed by pyridoxine 4-dehydrogenase: Ndas_1317, Ndas_2291, Ndas_2292.
  Pyridoxal => Pyridoxal phosphate. ATP + Pyridoxal <=> ADP + Pyridoxal phosphate (R00174, EC 2.7.1.35). Catalysed by pyridoxine kinase: Ndas_4914.
  Pyridoxine <=> Pyridoxal. Pyridoxine + Oxygen <=> Pyridoxal + Hydrogen peroxide (R01711, EC 1.4.3.5). Catalysed by pyridoxamine 5'-phosphate oxidase: Ndas_1752, Ndas_2818, Ndas_4168.
  Pyridoxine => Pyridoxine phosphate. ATP + Pyridoxine <=> ADP + Pyridoxine phosphate (R01909, EC 2.7.1.35). Catalysed by pyridoxine kinase: Ndas_4914.
  Pyridoxamine phosphate => Pyridoxal phosphate. Pyridoxamine phosphate + H2O + Oxygen <=> Pyridoxal phosphate + Ammonia + Hydrogen peroxide (R00277, EC 1.4.3.5). Catalysed by pyridoxamine 5'-phosphate oxidase: Ndas_1752, Ndas_2818, Ndas_4168.
  Pyridoxamine <=> Pyridoxal. Pyridoxamine + H2O + Oxygen <=> Pyridoxal + Ammonia + Hydrogen peroxide (R01710, EC 1.4.3.5). Catalysed by pyridoxamine 5'-phosphate oxidase: Ndas_1752, Ndas_2818, Ndas_4168.
  Pyridoxamine => Pyridoxamine phosphate. ATP + Pyridoxamine <=> ADP + Pyridoxamine phosphate (R02493, EC 2.7.1.35). Catalysed by pyridoxine kinase: Ndas_4914.

The pathway described above: Vitamin B6 metabolism - Nocardiopsis dassonvillei
KEGG pathway nda00750
Class: Metabolism > Metabolism of cofactors and vitamins

[Modules complete in this genome]
  Pyridoxal phosphate biosynthesis, R5P + glyceraldehyde-3P + glutamine => pyridoxal-P (M00916)
